# Protein modification > glycosylation > N-linked glycosylation > complex N-glycan maturation

Organism: Chara braunii
Source: MapMan bin assignment (PLAZA 5.0)

Protein modification > glycosylation > N-linked glycosylation > complex N-glycan maturation > class-I glucosidase I (1):
CBR_g11887

Protein modification > glycosylation > N-linked glycosylation > complex N-glycan maturation > alpha-1,4-fucosyltransferase (1):
CBR_g41226

Protein modification > glycosylation > N-linked glycosylation > complex N-glycan maturation > class-II glucosidase II heterodimer (1):
CBR_g23048

Protein modification > glycosylation > N-linked glycosylation > complex N-glycan maturation > class-I alpha-mannosidase I (1):
CBR_g643

Protein modification > glycosylation > N-linked glycosylation > complex N-glycan maturation > class-II alpha-mannosidase II (1):
CBR_g55161

Protein modification > glycosylation > N-linked glycosylation > complex N-glycan maturation > N-acetylglucosamine transferase (GnT-I) (1):
CBR_g40811

Protein modification > glycosylation > N-linked glycosylation > complex N-glycan maturation > N-acetylglucosaminyltransferase (GnT-II) (1):
CBR_g52107

Protein modification > glycosylation > N-linked glycosylation > complex N-glycan maturation > beta-1,2-xylosyltransferase (1):
CBR_g22021

Protein modification > glycosylation > N-linked glycosylation > complex N-glycan maturation > alpha-1,3-fucosyltransferase (3):
CBR_g30510 CBR_g39363 CBR_g40329

Identifier: 18.1.1.6
Parent bin: Protein modification > glycosylation > N-linked glycosylation
Child terms with annotated genes: Protein modification > glycosylation > N-linked glycosylation > complex N-glycan maturation > class-I glucosidase I (1); Protein modification > glycosylation > N-linked glycosylation > complex N-glycan maturation > alpha-1,4-fucosyltransferase (1); Protein modification > glycosylation > N-linked glycosylation > complex N-glycan maturation > class-II glucosidase II heterodimer (1); Protein modification > glycosylation > N-linked glycosylation > complex N-glycan maturation > class-I alpha-mannosidase I (1); Protein modification > glycosylation > N-linked glycosylation > complex N-glycan maturation > class-II alpha-mannosidase II (1); Protein modification > glycosylation > N-linked glycosylation > complex N-glycan maturation > N-acetylglucosamine transferase (GnT-I) (1); Protein modification > glycosylation > N-linked glycosylation > complex N-glycan maturation > N-acetylglucosaminyltransferase (GnT-II) (1); Protein modification > glycosylation > N-linked glycosylation > complex N-glycan maturation > beta-1,2-xylosyltransferase (1); Protein modification > glycosylation > N-linked glycosylation > complex N-glycan maturation > alpha-1,3-fucosyltransferase (3)
